A KEGG organism pathway
Organism: Calliphora vicina (urban bluebottle blowfly) (Eukaryotes > Animals > Insects > Diptera)
The steps and any description are KEGG's general ones. This genome's genes are matched to them by orthology.
Only part of this genome's gene assignments is listed here.

## Genes
  Cdk7 (135957096): cyclin-dependent kinase 7 [K02202; EC 2.7.11.22, 2.7.11.23]
  Trf (135951056): transcription initiation factor TFIID TATA-box-binding protein [K03120]
  Tbp (135951546): transcription initiation factor TFIID TATA-box-binding protein [K03120]
  TfIIA-S (135960387): transcription initiation factor TFIIA small subunit [K03123]
  TfIIB (135950079): transcription initiation factor TFIIB [K03124]
  Taf1 (135963771): transcription initiation factor TFIID subunit 1 [K03125; EC 2.3.1.48, 2.7.11.1]
  Taf12 (135956558): transcription initiation factor TFIID subunit 12 [K03126]
  Taf13 (135949921): transcription initiation factor TFIID subunit 13 [K03127]
  Taf2 (135953401): transcription initiation factor TFIID subunit 2 [K03128]
  Taf4 (135953172): transcription initiation factor TFIID subunit 4 [K03129]
  Taf5 (135957923): transcription initiation factor TFIID subunit 5 [K03130]
  wda (135963999): transcription initiation factor TFIID subunit 5 [K03130]
  Taf6 (135953911): transcription initiation factor TFIID subunit 6 [K03131]
  Taf7 (135961423): transcription initiation factor TFIID subunit 7 [K03132]
  Taf10b (135950077): transcription initiation factor TFIID subunit 10 [K03134]
  Taf10 (135950078): transcription initiation factor TFIID subunit 10 [K03134]
  Taf11 (135952054): transcription initiation factor TFIID subunit 11 [K03135]
  TfIIEalpha (135955028): transcription initiation factor TFIIE subunit alpha [K03136]
  TfIIEbeta (135953579): transcription initiation factor TFIIE subunit beta [K03137]
  TfIIFalpha (135962135): transcription initiation factor TFIIF subunit alpha [K03138]
  TfIIFbeta (135948900): transcription initiation factor TFIIF subunit beta [K03139; EC 5.6.2.-]
  Tfb1 (135961878): transcription initiation factor TFIIH subunit 1 [K03141]
  Ssl1 (135956032): transcription initiation factor TFIIH subunit 2 [K03142]
  Tfb4 (135951506): transcription initiation factor TFIIH subunit 3 [K03143]
  mrn (135954804): transcription initiation factor TFIIH subunit 4 [K03144]
  CycH (135960594): cyclin H [K06634]
  Mat1 (135960034): CDK-activating kinase assembly factor MAT1 [K10842]
  hay (135953536): DNA excision repair protein ERCC-3 [K10843; EC 5.6.2.4]
  Xpd (135960894): DNA excision repair protein ERCC-2 [K10844; EC 5.6.2.3]
  Tfb5 (135952598): TFIIH basal transcription factor complex TTD-A subunit [K10845]
  135957013: transcription initiation factor TFIID subunit 8 [K14649]

This pathway is Basal transcription factors - Calliphora vicina (urban bluebottle blowfly).
KEGG pathway cvj03022
Class: Genetic Information Processing > Transcription
